Betaine biosynthesis via choline pathway in Gymnodraco acuticeps

Class: Amine and polyamine biosynthesis. Proteins placed by automatic annotation (unreviewed entries).

Sub-pathway: betaine aldehyde from choline (cytochrome c reductase route)
Step 1 of 1: choline dehydrogenase (EC 1.1.99.1). Genes: chdh (A0A6P8U214)
  choline + A = betaine aldehyde + AH2 [RHEA:17433]
